L-arginine degradation via AST pathway in Pseudoalteromonas caenipelagi

Class: Amino-acid degradation. Proteins placed by automatic annotation (unreviewed entries).

Sub-pathway: L-glutamate and succinate from L-arginine
Step 2 of 5: N-succinylarginine dihydrolase (EC 3.5.3.23). Genes: astB (HG263_00975, A0A849VAW3)
  N(2)-succinyl-L-arginine + 2 H2O + 2 H(+) = N(2)-succinyl-L-ornithine + 2 NH4(+) + CO2 [RHEA:19533]
Step 4 of 5: succinylglutamate-semialdehyde dehydrogenase (EC 1.2.1.71). Genes: astD (HG263_10975, A0A849VE25)
  N-succinyl-L-glutamate 5-semialdehyde + NAD(+) + H2O = N-succinyl-L-glutamate + NADH + 2 H(+) [RHEA:10812]
Step 5 of 5: succinylglutamate desuccinylase (EC 3.5.1.96). Genes: astE (HG263_01310, A0A849V8T9)
  N-succinyl-L-glutamate + H2O = L-glutamate + succinate [RHEA:15169]
